One subsystem of Aeromonas_bestiarum_S23_bc23_testmultiplegenomes (TheMEMOLab/SalmonMicrobialGenomeAtlas_SMGA), a genome-scale metabolic model of Aeromonas bestiarum: 7 reactions and 21 genes.

1. N-acetylglutamate synthase, EC 2.3.1.1
   Acetyl-CoA + L-glutamate → N-acetyl-L-glutamate(2-) + CoA + H+  (cytosol)
   Genes: (Aeromonas_bestiarum_S23_bc23__testmultiplegenomes.RAST.CDS.1263 or Aeromonas_bestiarum_S23_bc23__testmultiplegenomes.RAST.CDS.1028) or (Aeromonas_bestiarum_S23_bc23__testmultiplegenomes.RAST.CDS.2413 or Aeromonas_bestiarum_S23_bc23__testmultiplegenomes.RAST.CDS.3309 or Aeromonas_bestiarum_S23_bc23__testmultiplegenomes.RAST.CDS.2228 or Aeromonas_bestiarum_S23_bc23__testmultiplegenomes.RAST.CDS.2469 or Aeromonas_bestiarum_S23_bc23__testmultiplegenomes.RAST.CDS.1957 or Aeromonas_bestiarum_S23_bc23__testmultiplegenomes.RAST.CDS.2207 or Aeromonas_bestiarum_S23_bc23__testmultiplegenomes.RAST.CDS.3331 or Aeromonas_bestiarum_S23_bc23__testmultiplegenomes.RAST.CDS.3302 or Aeromonas_bestiarum_S23_bc23__testmultiplegenomes.RAST.CDS.1031 or Aeromonas_bestiarum_S23_bc23__testmultiplegenomes.RAST.CDS.1156 or Aeromonas_bestiarum_S23_bc23__testmultiplegenomes.RAST.CDS.3312) or Aeromonas_bestiarum_S23_bc23__testmultiplegenomes.RAST.CDS.1587

2. Acetylornithine deacetylase, reversible
   N(2)-acetyl-L-ornithine + H2O ⇌ Acetate + Ornithine  (cytosol)
   Genes: Aeromonas_bestiarum_S23_bc23__testmultiplegenomes.RAST.CDS.3141

3. ornithine carbamoyltransferase, EC 2.1.3.3
   Carbamoyl phosphate + Ornithine ⇌ L-citrulline + H+ + phosphate  (cytosol)
   Genes: Aeromonas_bestiarum_S23_bc23__testmultiplegenomes.RAST.CDS.3138 or Aeromonas_bestiarum_S23_bc23__testmultiplegenomes.RAST.CDS.3914

4. Ornithine Decarboxylase, EC 4.1.1.17
   H+ + Ornithine → CO2 + Putrescine  (cytosol)
   Genes: Aeromonas_bestiarum_S23_bc23__testmultiplegenomes.RAST.CDS.2393

5. Spermidine Synthase, EC 2.5.1.16
   S-Adenosylmethioninamine + Putrescine → 5-Methylthioadenosine + H+ + Spermidine  (cytosol)
   Genes: Aeromonas_bestiarum_S23_bc23__testmultiplegenomes.RAST.CDS.871 or Aeromonas_bestiarum_S23_bc23__testmultiplegenomes.RAST.CDS.3481

6. N-acetyl-g-glutamyl-phosphate reductase, EC 1.2.1.38
   2-acetamido-5-oxopentanoate + NADP+ + phosphate ⇌ N-acetyl-L-gamma-glutamyl phosphate(3-) + H+ + NADPH  (cytosol)
   Genes: Aeromonas_bestiarum_S23_bc23__testmultiplegenomes.RAST.CDS.3140

7. L-Glutamate 5-Semialdehyde Dehydratase (Spontaneous)
   L-Glutamate 5-semialdehyde → 1-Pyrroline-5-carboxylate + H2O + H+  (cytosol)

Subsystem: Urea cycle